A KEGG organism pathway
Organism: Carnobacterium viridans (Prokaryotes > Bacteria > Bacilli > Carnobacterium)
Projected from a reference pathway through KEGG orthologs, so not all of it need apply to this organism.

[Reactions]
Catechol => 2-Hydroxymuconate semialdehyde. Catechol + Oxygen <=> 2-Hydroxymuconate semialdehyde (R00816, EC 1.13.11.2). Catalysed by catechol 2,3-dioxygenase: LHA31_10740.
2-Hydroxymuconate <=> gamma-Oxalocrotonate (R03966, EC 5.3.2.6). Catalysed by 4-oxalocrotonate tautomerase: LHA31_05685.
Glutaryl-CoA => Crotonoyl-CoA. Glutaryl-CoA + Electron-transferring flavoprotein <=> Crotonoyl-CoA + Reduced electron-transferring flavoprotein + CO2 (R02488, EC 1.3.8.6). Catalysed by glutaryl-CoA dehydrogenase: LHA31_08525.
(S)-3-Hydroxybutanoyl-CoA => Acetoacetyl-CoA. (S)-3-Hydroxybutanoyl-CoA + NADP+ <=> Acetoacetyl-CoA + NADPH + H+ (R01976, EC 1.1.1.157). Catalysed by 3-hydroxybutyryl-CoA dehydrogenase: LHA31_08545.
Acetoacetyl-CoA => Acetyl-CoA. 2 Acetyl-CoA <=> CoA + Acetoacetyl-CoA (R00238, EC 2.3.1.9). Catalysed by acetyl-CoA C-acetyltransferase: LHA31_00145, LHA31_08535.
Glutaconyl-1-CoA => Crotonoyl-CoA. Glutaconyl-1-CoA <=> Crotonoyl-CoA + CO2 (R03028, EC 1.3.8.6, 7.2.4.5). Catalysed by carboxybiotin decarboxylase: LHA31_00100; glutaconyl-CoA/methylmalonyl-CoA decarboxylase subunit gamma: LHA31_00095.
3-Sulfocatechol => 2-Hydroxymuconate. 3-Sulfocatechol + Oxygen + H2O <=> 2-Hydroxymuconate + Sulfite (R07795, EC 1.13.11.2). Catalysed by catechol 2,3-dioxygenase: LHA31_10740.

[Compounds on the reference map, across all species]
Pyruvate; Acetyl-CoA; Oxaloacetate; Acetaldehyde; Catechol; Succinyl-CoA; Phenol; 4-Hydroxybenzoate; Benzoate; 2,3-Dihydroxybenzoate; 3,4-Dihydroxybenzoate; Acetoacetyl-CoA; Benzoyl-CoA; Glutaryl-CoA; Hydroquinone; 3-Hydroxybenzoate; 2-Hydroxy-2,4-pentadienoate; 2,5-Dihydroxybenzoate; 2-Hydroxymuconate semialdehyde; 3-Oxoadipate; Crotonoyl-CoA; Pimeloyl-CoA; (S)-3-Hydroxybutanoyl-CoA; 3-Carboxy-cis,cis-muconate; 2-Carboxy-2,5-dihydro-5-oxofuran-2-acetate; Benzene; Resorcinol; 2-Maleylacetate; 3-Oxoadipyl-CoA; Glutaconyl-1-CoA; cis,cis-Muconate; 2-Hydroxymuconate; 4-Methoxybenzoate; Benzene-1,2,4-triol; 4-Hydroxybenzoyl-CoA; gamma-Oxalocrotonate; 2-Oxo-2,3-dihydrofuran-5-acetate; 4-Hydroxy-2-oxopentanoate; 2-Pyrone-4,6-dicarboxylate; 3-Hydroxy-cis,cis-muconate; 4-Oxocyclohexanecarboxylate; cis-1,2-Dihydrobenzene-1,2-diol; 4-Carboxy-4-hydroxy-2-oxoadipate; (1E,3E)-4-Hydroxybuta-1,3-diene-1,2,4-tricarboxylate; trans-4-Hydroxycyclohexanecarboxylate; (1E)-4-Oxobut-1-ene-1,2,4-tricarboxylate; 3-Carboxy-2-hydroxymuconate semialdehyde; 4-Carboxy-2-hydroxymuconate semialdehyde; 3-Carboxy-2,5-dihydro-5-oxofuran-2-acetate; 2-Hydroxy-2-hydropyrone-4,6-dicarboxylate; Parapyruvate; 4-Methylene-2-oxoglutarate; (1R,6S)-1,6-Dihydroxycyclohexa-2,4-diene-1-carboxylate; Cyclohexa-1,5-diene-1-carbonyl-CoA; 2-Aminobenzenesulfonate; 3-Sulfocatechol; 3-Hydroxypimeloyl-CoA; 3-Oxopimeloyl-CoA; 6-Carboxyhex-2-enoyl-CoA; 6-Hydroxycyclohex-1-ene-1-carbonyl-CoA; Cyclohexa-2,5-diene-1-carbonyl-CoA; Cyclohexa-1,4-diene-1-carbonyl-CoA; Cyclohex-1-ene-1-carbonyl-CoA; 2-Hydroxycyclohexane-1-carbonyl-CoA; 2-Oxocyclohexane-1-carbonyl-CoA; 6-Oxocyclohex-1-ene-1-carbonyl-CoA; Cyclohexane-1-carboxylate; Cyclohexane-1-carbonyl-CoA; 5-Carboxy-2-pentenoyl-CoA; (S)-5-Oxo-2,5-dihydrofuran-2-acetate; 3,4-Didehydroadipyl-CoA; 3,4-Didehydroadipyl-CoA semialdehyde; 2,3-Epoxy-2,3-dihydrobenzoyl-CoA; 2,6-Dihydroxybenzoate; cis-4-Hydroxycyclohexane-1-carboxylate; 4-Oxocyclohex-2-ene-1-carboxylate; 4-Oxocyclohex-2,5-dienecarboxylate

This pathway is Benzoate degradation - Carnobacterium viridans.
KEGG pathway cvd00362
Class: Metabolism > Xenobiotics biodegradation and metabolism

[Related pathways]
Glycolysis / Gluconeogenesis; Citrate cycle (TCA cycle); Tyrosine metabolism; Phenylalanine metabolism; Chlorocyclohexane and chlorobenzene degradation; Folate biosynthesis
